(S)-allantoin degradation in Pisolithus microcarpus 441

Class: Nitrogen metabolism. Proteins placed by automatic annotation (unreviewed entries).

Sub-pathway: allantoate from (S)-allantoin
Step 1 of 1: allantoinase (EC 3.5.2.5). Genes: PISMIDRAFT_92800 (A0A0C9ZNS8)
  (S)-allantoin + H2O = allantoate + H(+) [RHEA:17029]
